Aeromonas_bestiarum_S14_bc14__testmultiplegenomes_RAST_fbamodel_SEED_model (TheMEMOLab/SalmonMicrobialGenomeAtlas_SMGA): Transport (part 2 of 2)
Organism: Aeromonas bestiarum
156 reactions and 243 genes.
The model file names no subsystems; reactions are grouped by the subsystem or pathway that their identifiers have in BiGG, VMH, KEGG or MetaCyc, so a group may be only a fragment of its pathway.

70. Heme transport via ABC system
   H2O [cytosol_0] + ATP [cytosol_0] + Heme [extracellular_0] => ADP [cytosol_0] + Phosphate [cytosol_0] + Heme [cytosol_0] + H+ [cytosol_0]
   Genes: Aeromonas_bestiarum_S14_bc14__testmultiplegenomes.RAST.CDS.2007 or Aeromonas_bestiarum_S14_bc14__testmultiplegenomes.RAST.CDS.2008 or Aeromonas_bestiarum_S14_bc14__testmultiplegenomes.RAST.CDS.2006 or Aeromonas_bestiarum_S14_bc14__testmultiplegenomes.RAST.CDS.2009

71. D alanine transport via proton symport, EC 2.A.3.1.-
   H+ [extracellular_0] + D-Alanine [extracellular_0] <=> H+ [cytosol_0] + D-Alanine [cytosol_0]
   Genes: Aeromonas_bestiarum_S14_bc14__testmultiplegenomes.RAST.CDS.3873

72. K plus importing ATPase, EC 3.6.3.10, 3.6.3.12, 7.2.2.d
   H2O [cytosol_0] + ATP [cytosol_0] + K+ [extracellular_0] => ADP [cytosol_0] + Phosphate [cytosol_0] + H+ [cytosol_0] + K+ [cytosol_0]
   Genes: Aeromonas_bestiarum_S14_bc14__testmultiplegenomes.RAST.CDS.600 or Aeromonas_bestiarum_S14_bc14__testmultiplegenomes.RAST.CDS.598 or Aeromonas_bestiarum_S14_bc14__testmultiplegenomes.RAST.CDS.601

73. iron (II) transport via diffusion (extracellular to periplasm)
   Fe2+ [cytosol_0] <=> Fe2+ [extracellular_0]
   Genes: Aeromonas_bestiarum_S14_bc14__testmultiplegenomes.RAST.CDS.3413

74. Maltose-ABC transport, EC 3.6.3.18, 3.6.3.19, 3.A.1.1.-
   H2O [cytosol_0] + ATP [cytosol_0] + Maltose [extracellular_0] => ADP [cytosol_0] + Phosphate [cytosol_0] + H+ [cytosol_0] + Maltose [cytosol_0]
   Genes: Aeromonas_bestiarum_S14_bc14__testmultiplegenomes.RAST.CDS.2335 or Aeromonas_bestiarum_S14_bc14__testmultiplegenomes.RAST.CDS.244 or Aeromonas_bestiarum_S14_bc14__testmultiplegenomes.RAST.CDS.1750 or Aeromonas_bestiarum_S14_bc14__testmultiplegenomes.RAST.CDS.2336 or Aeromonas_bestiarum_S14_bc14__testmultiplegenomes.RAST.CDS.243 or Aeromonas_bestiarum_S14_bc14__testmultiplegenomes.RAST.CDS.2338 or Aeromonas_bestiarum_S14_bc14__testmultiplegenomes.RAST.CDS.2337

75. Glycine betaine transport via ABC system, EC 3.A.1.12.-
   H2O [cytosol_0] + ATP [cytosol_0] + BET [extracellular_0] => ADP [cytosol_0] + Phosphate [cytosol_0] + H+ [cytosol_0] + BET [cytosol_0]
   Genes: Aeromonas_bestiarum_S14_bc14__testmultiplegenomes.RAST.CDS.4100 or Aeromonas_bestiarum_S14_bc14__testmultiplegenomes.RAST.CDS.4102 or Aeromonas_bestiarum_S14_bc14__testmultiplegenomes.RAST.CDS.4101

76. Glycine betaine transport via proton symport reversible, EC 2.A.1.6.-
   H+ [extracellular_0] + BET [extracellular_0] <=> H+ [cytosol_0] + BET [cytosol_0]
   Genes: Aeromonas_bestiarum_S14_bc14__testmultiplegenomes.RAST.CDS.915

77. Alanine Sodium symporter
   L-Alanine [extracellular_0] + Na+ [extracellular_0] => L-Alanine [cytosol_0] + Na+ [cytosol_0]
   Genes: Aeromonas_bestiarum_S14_bc14__testmultiplegenomes.RAST.CDS.3873

78. L-tryptophan transport in via proton symport, EC 2.A.3.1.-
   L-Tryptophan [extracellular_0] + H+ [extracellular_0] <=> L-Tryptophan [cytosol_0] + H+ [cytosol_0]
   Genes: (Aeromonas_bestiarum_S14_bc14__testmultiplegenomes.RAST.CDS.489 or Aeromonas_bestiarum_S14_bc14__testmultiplegenomes.RAST.CDS.486) or Aeromonas_bestiarum_S14_bc14__testmultiplegenomes.RAST.CDS.3358

79. sulfate transporting ATPase, EC 3.6.3.25
   H2O [cytosol_0] + ATP [cytosol_0] + Sulfate [extracellular_0] => ADP [cytosol_0] + Phosphate [cytosol_0] + Sulfate [cytosol_0] + H+ [cytosol_0]
   Genes: (Aeromonas_bestiarum_S14_bc14__testmultiplegenomes.RAST.CDS.1131 and Aeromonas_bestiarum_S14_bc14__testmultiplegenomes.RAST.CDS.1130 and Aeromonas_bestiarum_S14_bc14__testmultiplegenomes.RAST.CDS.1127 and Aeromonas_bestiarum_S14_bc14__testmultiplegenomes.RAST.CDS.1129) or Aeromonas_bestiarum_S14_bc14__testmultiplegenomes.RAST.CDS.1807

80. ATP phosphohydrolase ferric ion transporting, EC 3.6.3.30, 7.2.2.e
   H2O [cytosol_0] + ATP [cytosol_0] + fe3 [extracellular_0] => ADP [cytosol_0] + Phosphate [cytosol_0] + H+ [cytosol_0] + fe3 [cytosol_0]
   Genes: unknown gene

81. Tetradecanoate transport via proton symport
   H+ [extracellular_0] + Myristic acid [extracellular_0] <=> H+ [cytosol_0] + Myristic acid [cytosol_0]
   Genes: Aeromonas_bestiarum_S14_bc14__testmultiplegenomes.RAST.CDS.2728 or Aeromonas_bestiarum_S14_bc14__testmultiplegenomes.RAST.CDS.2727

82. manganese transport in via proton symport, EC 2.A.55.-.-
   Mn2+ [extracellular_0] + H+ [extracellular_0] => Mn2+ [cytosol_0] + H+ [cytosol_0]
   Genes: Aeromonas_bestiarum_S14_bc14__testmultiplegenomes.RAST.CDS.1240

83. cobalt (Co+2) transport via diffusion (extracellular to periplasm)
   Co2+ [cytosol_0] <=> Co2+ [extracellular_0]
   Genes: Aeromonas_bestiarum_S14_bc14__testmultiplegenomes.RAST.CDS.1052 or Aeromonas_bestiarum_S14_bc14__testmultiplegenomes.RAST.CDS.2592

84. L-methionine S-oxide transport via ABC system
   H2O [cytosol_0] + ATP [cytosol_0] + L-Methionine S-oxide [extracellular_0] => ADP [cytosol_0] + Phosphate [cytosol_0] + H+ [cytosol_0] + L-Methionine S-oxide [cytosol_0]
   Genes: Aeromonas_bestiarum_S14_bc14__testmultiplegenomes.RAST.CDS.1450 and (Aeromonas_bestiarum_S14_bc14__testmultiplegenomes.RAST.CDS.1449 or Aeromonas_bestiarum_S14_bc14__testmultiplegenomes.RAST.CDS.3345)

85. Mercury (Hg+2) ABC transporter (periplasm)
   H2O [cytosol_0] + ATP [cytosol_0] + Hg2+ [cytosol_0] => ADP [cytosol_0] + Phosphate [cytosol_0] + H+ [cytosol_0] + Hg2+ [extracellular_0]
   Genes: Aeromonas_bestiarum_S14_bc14__testmultiplegenomes.RAST.CDS.441 or Aeromonas_bestiarum_S14_bc14__testmultiplegenomes.RAST.CDS.1154

86. D-malate transport in via proton symport
   H+ [extracellular_0] + D-Malate [extracellular_0] <=> H+ [cytosol_0] + D-Malate [cytosol_0]
   Genes: Aeromonas_bestiarum_S14_bc14__testmultiplegenomes.RAST.CDS.3880 or Aeromonas_bestiarum_S14_bc14__testmultiplegenomes.RAST.CDS.3263

87. Fe(III)dicitrate-ABC transport, EC 3.6.3.34, 7.2.2.r
   H2O [cytosol_0] + ATP [cytosol_0] + Fe(III)dicitrate [extracellular_0] => ADP [cytosol_0] + Phosphate [cytosol_0] + H+ [cytosol_0] + Fe(III)dicitrate [cytosol_0]
   Genes: Aeromonas_bestiarum_S14_bc14__testmultiplegenomes.RAST.CDS.2583

88. ATP phosphohydrolase polar amino acid importing, EC 3.6.3.21, 3.A.1.3.-
   H2O [cytosol_0] + ATP [cytosol_0] + L-Arginine [extracellular_0] => ADP [cytosol_0] + Phosphate [cytosol_0] + L-Arginine [cytosol_0] + H+ [cytosol_0]
   Genes: Aeromonas_bestiarum_S14_bc14__testmultiplegenomes.RAST.CDS.1184 or Aeromonas_bestiarum_S14_bc14__testmultiplegenomes.RAST.CDS.1182 or Aeromonas_bestiarum_S14_bc14__testmultiplegenomes.RAST.CDS.1185 or Aeromonas_bestiarum_S14_bc14__testmultiplegenomes.RAST.CDS.2356 or Aeromonas_bestiarum_S14_bc14__testmultiplegenomes.RAST.CDS.1183

89. arginine/ornithine antiporter (periplasm)
   L-Arginine [extracellular_0] + Ornithine [cytosol_0] <=> L-Arginine [cytosol_0] + Ornithine [extracellular_0]
   Genes: Aeromonas_bestiarum_S14_bc14__testmultiplegenomes.RAST.CDS.2660 or Aeromonas_bestiarum_S14_bc14__testmultiplegenomes.RAST.CDS.3288 or Aeromonas_bestiarum_S14_bc14__testmultiplegenomes.RAST.CDS.339 or Aeromonas_bestiarum_S14_bc14__testmultiplegenomes.RAST.CDS.1060 or Aeromonas_bestiarum_S14_bc14__testmultiplegenomes.RAST.CDS.2770 or Aeromonas_bestiarum_S14_bc14__testmultiplegenomes.RAST.CDS.3530

90. ARGt2
   L-Arginine [extracellular_0] + H+ [extracellular_0] <=> H+ [cytosol_0] + L-Arginine [cytosol_0]
   Genes: unknown gene

91. ornithine transport via ABC system, EC 3.6.3.21
   H2O [cytosol_0] + ATP [cytosol_0] + Ornithine [extracellular_0] => ADP [cytosol_0] + Phosphate [cytosol_0] + Ornithine [cytosol_0] + H+ [cytosol_0]
   Genes: Aeromonas_bestiarum_S14_bc14__testmultiplegenomes.RAST.CDS.3125 or Aeromonas_bestiarum_S14_bc14__testmultiplegenomes.RAST.CDS.2356 or Aeromonas_bestiarum_S14_bc14__testmultiplegenomes.RAST.CDS.2357

92. monosaccharide transporting ATPase, EC 3.6.3.17
   H2O [cytosol_0] + ATP [cytosol_0] + D-Ribose [extracellular_0] => ADP [cytosol_0] + Phosphate [cytosol_0] + H+ [cytosol_0] + D-Ribose [cytosol_0]
   Genes: Aeromonas_bestiarum_S14_bc14__testmultiplegenomes.RAST.CDS.2905 or Aeromonas_bestiarum_S14_bc14__testmultiplegenomes.RAST.CDS.2906 or Aeromonas_bestiarum_S14_bc14__testmultiplegenomes.RAST.CDS.2903 or Aeromonas_bestiarum_S14_bc14__testmultiplegenomes.RAST.CDS.2904

93. Hypoxanthine ion-coupled transport
   H+ [extracellular_0] + HYXN [extracellular_0] <=> H+ [cytosol_0] + HYXN [cytosol_0]
   Genes: Aeromonas_bestiarum_S14_bc14__testmultiplegenomes.RAST.CDS.2760 or Aeromonas_bestiarum_S14_bc14__testmultiplegenomes.RAST.CDS.267

94. thiosulfate transport via ABC system, EC 3.6.3.25, 7.3.2.d
   H2O [cytosol_0] + ATP [cytosol_0] + H2S2O3 [extracellular_0] => ADP [cytosol_0] + Phosphate [cytosol_0] + H+ [cytosol_0] + H2S2O3 [cytosol_0]
   Genes: Aeromonas_bestiarum_S14_bc14__testmultiplegenomes.RAST.CDS.1131 or Aeromonas_bestiarum_S14_bc14__testmultiplegenomes.RAST.CDS.1127

95. maltohexaose transport via ABC system (periplasm)
   H2O [cytosol_0] + ATP [cytosol_0] + Maltohexaose [extracellular_0] => ADP [cytosol_0] + Phosphate [cytosol_0] + H+ [cytosol_0] + Maltohexaose [cytosol_0]
   Genes: Aeromonas_bestiarum_S14_bc14__testmultiplegenomes.RAST.CDS.1750 or Aeromonas_bestiarum_S14_bc14__testmultiplegenomes.RAST.CDS.2338

96. TYRt6, EC 2.A.3.1.-
   H+ [extracellular_0] + L-Tyrosine [extracellular_0] <=> H+ [cytosol_0] + L-Tyrosine [cytosol_0]
   Genes: Aeromonas_bestiarum_S14_bc14__testmultiplegenomes.RAST.CDS.3358 or Aeromonas_bestiarum_S14_bc14__testmultiplegenomes.RAST.CDS.2938

97. Vitamin ABC transport
   H2O [cytosol_0] + ATP [cytosol_0] + Vitamin B12 [extracellular_0] => ADP [cytosol_0] + Phosphate [cytosol_0] + H+ [cytosol_0] + Vitamin B12 [cytosol_0]
   Genes: Aeromonas_bestiarum_S14_bc14__testmultiplegenomes.RAST.CDS.2394 or Aeromonas_bestiarum_S14_bc14__testmultiplegenomes.RAST.CDS.3406 or Aeromonas_bestiarum_S14_bc14__testmultiplegenomes.RAST.CDS.3405

98. choline transport via proton symport (periplasm)
   H+ [extracellular_0] + Choline [extracellular_0] <=> H+ [cytosol_0] + Choline [cytosol_0]
   Genes: Aeromonas_bestiarum_S14_bc14__testmultiplegenomes.RAST.CDS.4460

99. Uracil permease, EC 2.A.40.-.-
   H+ [extracellular_0] + Uracil [extracellular_0] <=> H+ [cytosol_0] + Uracil [cytosol_0]
   Genes: Aeromonas_bestiarum_S14_bc14__testmultiplegenomes.RAST.CDS.3789 or Aeromonas_bestiarum_S14_bc14__testmultiplegenomes.RAST.CDS.3789

100. ATP phosphohydrolase polar amino acid importing, EC 3.6.3.21, 7.4.2.1
   H2O [cytosol_0] + ATP [cytosol_0] + L-Glutamine [extracellular_0] => ADP [cytosol_0] + Phosphate [cytosol_0] + L-Glutamine [cytosol_0] + H+ [cytosol_0]
   Genes: Aeromonas_bestiarum_S14_bc14__testmultiplegenomes.RAST.CDS.3526 or (Aeromonas_bestiarum_S14_bc14__testmultiplegenomes.RAST.CDS.1295 or Aeromonas_bestiarum_S14_bc14__testmultiplegenomes.RAST.CDS.1296)

101. L-glutamine reversible transport via proton symport
   H+ [extracellular_0] + L-Glutamine [extracellular_0] <=> L-Glutamine [cytosol_0] + H+ [cytosol_0]
   Genes: unknown gene

102. Octadecanoate transport via proton symport
   H+ [extracellular_0] + ocdca [extracellular_0] <=> H+ [cytosol_0] + ocdca [cytosol_0]
   Genes: Aeromonas_bestiarum_S14_bc14__testmultiplegenomes.RAST.CDS.2728 or Aeromonas_bestiarum_S14_bc14__testmultiplegenomes.RAST.CDS.2727

103. Methanol diffusion
   Methanol [extracellular_0] <=> Methanol [cytosol_0]
   Genes: unknown gene

104. Potassium uptake, EC 1.A.1.-.-
   K+ [cytosol_0] => K+ [extracellular_0]
   Genes: Aeromonas_bestiarum_S14_bc14__testmultiplegenomes.RAST.CDS.980

105. thiamine transport via ABC system, EC 7.6.2.p
   H2O [cytosol_0] + ATP [cytosol_0] + Thiamin [extracellular_0] => ADP [cytosol_0] + Phosphate [cytosol_0] + H+ [cytosol_0] + Thiamin [cytosol_0]
   Genes: Aeromonas_bestiarum_S14_bc14__testmultiplegenomes.RAST.CDS.1409 and Aeromonas_bestiarum_S14_bc14__testmultiplegenomes.RAST.CDS.1408 and Aeromonas_bestiarum_S14_bc14__testmultiplegenomes.RAST.CDS.1410

106. Thiamine transporter
   Thiamin [extracellular_0] + H+ [extracellular_0] <=> Thiamin [cytosol_0] + H+ [cytosol_0]
   Genes: unknown gene

107. PHEt6, EC 2.A.3.1.-
   L-Phenylalanine [extracellular_0] + H+ [extracellular_0] <=> L-Phenylalanine [cytosol_0] + H+ [cytosol_0]
   Genes: Aeromonas_bestiarum_S14_bc14__testmultiplegenomes.RAST.CDS.3358

108. Maltose permease MAL31, EC 2.A.56.-.-
   H+ [extracellular_0] + L-Malate [extracellular_0] <=> H+ [cytosol_0] + L-Malate [cytosol_0]
   Genes: Aeromonas_bestiarum_S14_bc14__testmultiplegenomes.RAST.CDS.1824 or Aeromonas_bestiarum_S14_bc14__testmultiplegenomes.RAST.CDS.2131 or Aeromonas_bestiarum_S14_bc14__testmultiplegenomes.RAST.CDS.1393

109. Fucose 1-phosphate transport via phosphate antiport
   2 Phosphate [cytosol_0] + L-Fucose 1-phosphate [extracellular_0] <=> 2 Phosphate [extracellular_0] + L-Fucose 1-phosphate [cytosol_0]
   Genes: Aeromonas_bestiarum_S14_bc14__testmultiplegenomes.RAST.CDS.2037

110. adenine transport in via proton symport
   H+ [extracellular_0] + Adenine [extracellular_0] <=> H+ [cytosol_0] + Adenine [cytosol_0]
   Genes: Aeromonas_bestiarum_S14_bc14__testmultiplegenomes.RAST.CDS.1488

111. L-cystine transport via ABC system, EC 3.A.1.3.-
   H2O [cytosol_0] + ATP [cytosol_0] + L-Cystine [extracellular_0] <=> ADP [cytosol_0] + Phosphate [cytosol_0] + H+ [cytosol_0] + L-Cystine [cytosol_0]
   Genes: Aeromonas_bestiarum_S14_bc14__testmultiplegenomes.RAST.CDS.3371 or Aeromonas_bestiarum_S14_bc14__testmultiplegenomes.RAST.CDS.3372 or Aeromonas_bestiarum_S14_bc14__testmultiplegenomes.RAST.CDS.3373

112. ATP phosphohydrolase (disaccharide-importing), EC 3.6.3.18
   H2O [cytosol_0] + ATP [cytosol_0] + Chitobiose [extracellular_0] => ADP [cytosol_0] + Phosphate [cytosol_0] + H+ [cytosol_0] + Chitobiose [cytosol_0]
   Genes: Aeromonas_bestiarum_S14_bc14__testmultiplegenomes.RAST.CDS.3825 or Aeromonas_bestiarum_S14_bc14__testmultiplegenomes.RAST.CDS.3821 or Aeromonas_bestiarum_S14_bc14__testmultiplegenomes.RAST.CDS.3822 or Aeromonas_bestiarum_S14_bc14__testmultiplegenomes.RAST.CDS.3824 or Aeromonas_bestiarum_S14_bc14__testmultiplegenomes.RAST.CDS.3823

113. Adenosylcobalamin transport via ABC system (periplasm), EC 3.6.3.33
   H2O [cytosol_0] + ATP [cytosol_0] + Calomide [extracellular_0] => ADP [cytosol_0] + Phosphate [cytosol_0] + H+ [cytosol_0] + Calomide [cytosol_0]
   Genes: Aeromonas_bestiarum_S14_bc14__testmultiplegenomes.RAST.CDS.3406 or Aeromonas_bestiarum_S14_bc14__testmultiplegenomes.RAST.CDS.2394 or Aeromonas_bestiarum_S14_bc14__testmultiplegenomes.RAST.CDS.3405

114. D-alanyl-D-alanine (DalaDala) transport via ABC system (periplasm), EC 3.6.3.23
   H2O [cytosol_0] + ATP [cytosol_0] + Ala-Ala [extracellular_0] => ADP [cytosol_0] + Phosphate [cytosol_0] + H+ [cytosol_0] + Ala-Ala [cytosol_0]
   Genes: Aeromonas_bestiarum_S14_bc14__testmultiplegenomes.RAST.CDS.4044 or Aeromonas_bestiarum_S14_bc14__testmultiplegenomes.RAST.CDS.4047

115. Chlorideproton antiport
   H+ [cytosol_0] + 2 Cl- [extracellular_0] <=> H+ [extracellular_0] + 2 Cl- [cytosol_0]
   Genes: Aeromonas_bestiarum_S14_bc14__testmultiplegenomes.RAST.CDS.4272

116. Nicotinate transport Plasma membrane
   Niacin [extracellular_0] <=> Niacin [cytosol_0]
   Genes: unknown gene

117. glycine transport in/out via proton symport, EC 2.A.3.1.-
   Glycine [extracellular_0] + H+ [extracellular_0] <=> H+ [cytosol_0] + Glycine [cytosol_0]
   Genes: unknown gene

118. THRt2
   H+ [extracellular_0] + L-Threonine [extracellular_0] <=> L-Threonine [cytosol_0] + H+ [cytosol_0]
   Genes: unknown gene

119. riboflavin transport in via proton symport
   H+ [extracellular_0] + Riboflavin [extracellular_0] <=> Riboflavin [cytosol_0] + H+ [cytosol_0]
   Genes: unknown gene

120. L-asparagine transport in via proton symport
   L-Asparagine [extracellular_0] + H+ [extracellular_0] <=> H+ [cytosol_0] + L-Asparagine [cytosol_0]
   Genes: unknown gene

121. Pyridoxal transport
   Pyridoxal [extracellular_0] <=> Pyridoxal [cytosol_0]
   Genes: unknown gene

122. folate transport via proton simport
   H+ [extracellular_0] + Folate [extracellular_0] <=> Folate [cytosol_0] + H+ [cytosol_0]
   Genes: unknown gene

123. Biotin uptake
   H+ [extracellular_0] + BIOT [extracellular_0] <=> BIOT [cytosol_0] + H+ [cytosol_0]
   Genes: unknown gene

124. L-cysteine reversible transport via proton symport
   H+ [extracellular_0] + L-Cysteine [extracellular_0] <=> L-Cysteine [cytosol_0] + H+ [cytosol_0]
   Genes: unknown gene

125. S adenosylmethionine permease SAM3
   S-Adenosyl-L-methionine [extracellular_0] + H+ [extracellular_0] <=> H+ [cytosol_0] + S-Adenosyl-L-methionine [cytosol_0]
   Genes: unknown gene

126. Copper transporting ATPase, EC 3.6.3.-, 3.6.3.4, 3.A.3.-.-
   H2O [cytosol_0] + ATP [cytosol_0] + Cu2+ [cytosol_0] => ADP [cytosol_0] + Phosphate [cytosol_0] + Cu2+ [extracellular_0] + H+ [cytosol_0]
   Genes: Aeromonas_bestiarum_S14_bc14__testmultiplegenomes.RAST.CDS.441 or Aeromonas_bestiarum_S14_bc14__testmultiplegenomes.RAST.CDS.1154 or Aeromonas_bestiarum_S14_bc14__testmultiplegenomes.RAST.CDS.2894

127. Copper transport via ABC system
   H2O [cytosol_0] + ATP [cytosol_0] + Cu2+ [extracellular_0] => ADP [cytosol_0] + Phosphate [cytosol_0] + Cu2+ [cytosol_0] + H+ [cytosol_0]
   Genes: Aeromonas_bestiarum_S14_bc14__testmultiplegenomes.RAST.CDS.441 or Aeromonas_bestiarum_S14_bc14__testmultiplegenomes.RAST.CDS.2894 or Aeromonas_bestiarum_S14_bc14__testmultiplegenomes.RAST.CDS.1154

128. Na plus Proline L symporter
   L-Proline [extracellular_0] + Na+ [extracellular_0] <=> L-Proline [cytosol_0] + Na+ [cytosol_0]
   Genes: Aeromonas_bestiarum_S14_bc14__testmultiplegenomes.RAST.CDS.4336

129. L-proline transport via diffusion (extracellular to periplasm)
   L-Proline [cytosol_0] => L-Proline [extracellular_0]
   Genes: Aeromonas_bestiarum_S14_bc14__testmultiplegenomes.RAST.CDS.915

130. nonpolar amino acid transporting ATPase, EC 3.6.3.22
   H2O [cytosol_0] + ATP [cytosol_0] + L-Proline [extracellular_0] => ADP [cytosol_0] + Phosphate [cytosol_0] + H+ [cytosol_0] + L-Proline [cytosol_0]
   Genes: Aeromonas_bestiarum_S14_bc14__testmultiplegenomes.RAST.CDS.4102 or Aeromonas_bestiarum_S14_bc14__testmultiplegenomes.RAST.CDS.4101 or Aeromonas_bestiarum_S14_bc14__testmultiplegenomes.RAST.CDS.4100

131. L-proline transport in via proton symport
   H+ [cytosol_0] + L-Proline [cytosol_0] => H+ [extracellular_0] + L-Proline [extracellular_0]
   Genes: Aeromonas_bestiarum_S14_bc14__testmultiplegenomes.RAST.CDS.915

132. Lysine/Cadaverine antiporter (periplasm)
   L-Lysine [extracellular_0] + H+ [extracellular_0] + Cadaverine [cytosol_0] <=> L-Lysine [cytosol_0] + H+ [cytosol_0] + Cadaverine [extracellular_0]
   Genes: Aeromonas_bestiarum_S14_bc14__testmultiplegenomes.RAST.CDS.1778

133. L lysine transport out via proton antiport reversible
   L-Lysine [cytosol_0] + H+ [extracellular_0] <=> L-Lysine [extracellular_0] + H+ [cytosol_0]
   Genes: Aeromonas_bestiarum_S14_bc14__testmultiplegenomes.RAST.CDS.4345 or Aeromonas_bestiarum_S14_bc14__testmultiplegenomes.RAST.CDS.1636 or Aeromonas_bestiarum_S14_bc14__testmultiplegenomes.RAST.CDS.4346 or Aeromonas_bestiarum_S14_bc14__testmultiplegenomes.RAST.CDS.728 or Aeromonas_bestiarum_S14_bc14__testmultiplegenomes.RAST.CDS.504 or Aeromonas_bestiarum_S14_bc14__testmultiplegenomes.RAST.CDS.2115

134. ATP phosphohydrolase polar amino acid importing, EC 3.6.3.21
   H2O [cytosol_0] + ATP [cytosol_0] + L-Lysine [extracellular_0] => ADP [cytosol_0] + Phosphate [cytosol_0] + L-Lysine [cytosol_0] + H+ [cytosol_0]
   Genes: Aeromonas_bestiarum_S14_bc14__testmultiplegenomes.RAST.CDS.3125 or Aeromonas_bestiarum_S14_bc14__testmultiplegenomes.RAST.CDS.2357

135. Na plus glutamate symport
   L-Glutamate [extracellular_0] + Na+ [extracellular_0] <=> L-Glutamate [cytosol_0] + Na+ [cytosol_0]
   Genes: Aeromonas_bestiarum_S14_bc14__testmultiplegenomes.RAST.CDS.4092 or Aeromonas_bestiarum_S14_bc14__testmultiplegenomes.RAST.CDS.854

136. GLUt2
   L-Glutamate [cytosol_0] + H+ [cytosol_0] => L-Glutamate [extracellular_0] + H+ [extracellular_0]
   Genes: Aeromonas_bestiarum_S14_bc14__testmultiplegenomes.RAST.CDS.2722

137. nonpolar amino acid transporting ATPase, EC 3.6.3.22
   H2O [cytosol_0] + ATP [cytosol_0] + L-Leucine [extracellular_0] => ADP [cytosol_0] + Phosphate [cytosol_0] + H+ [cytosol_0] + L-Leucine [cytosol_0]
   Genes: Aeromonas_bestiarum_S14_bc14__testmultiplegenomes.RAST.CDS.499 or Aeromonas_bestiarum_S14_bc14__testmultiplegenomes.RAST.CDS.501 or Aeromonas_bestiarum_S14_bc14__testmultiplegenomes.RAST.CDS.496 or Aeromonas_bestiarum_S14_bc14__testmultiplegenomes.RAST.CDS.497 or Aeromonas_bestiarum_S14_bc14__testmultiplegenomes.RAST.CDS.502

138. L-leucine transport in via proton antiport (vacuolar)
   H+ [extracellular_0] + L-Leucine [cytosol_0] <=> H+ [cytosol_0] + L-Leucine [extracellular_0]
   Genes: Aeromonas_bestiarum_S14_bc14__testmultiplegenomes.RAST.CDS.1784

139. Branched chain amino acid:H+ symporter (Leucine)
   H+ [extracellular_0] + L-Leucine [extracellular_0] => L-Leucine [cytosol_0] + H+ [cytosol_0]
   Genes: unknown gene

140. nonpolar amino acid transporting ATPase, EC 3.6.3.22
   H2O [cytosol_0] + ATP [cytosol_0] + L-Methionine [extracellular_0] => ADP [cytosol_0] + Phosphate [cytosol_0] + L-Methionine [cytosol_0] + H+ [cytosol_0]
   Genes: ((Aeromonas_bestiarum_S14_bc14__testmultiplegenomes.RAST.CDS.1449 or Aeromonas_bestiarum_S14_bc14__testmultiplegenomes.RAST.CDS.3345) and Aeromonas_bestiarum_S14_bc14__testmultiplegenomes.RAST.CDS.1450) or Aeromonas_bestiarum_S14_bc14__testmultiplegenomes.RAST.CDS.1452

141. L-methionine transport out via proton antiport
   L-Methionine [cytosol_0] + H+ [extracellular_0] <=> L-Methionine [extracellular_0] + H+ [cytosol_0]
   Genes: Aeromonas_bestiarum_S14_bc14__testmultiplegenomes.RAST.CDS.1784

142. L-methionine reversible transport via proton symport
   L-Methionine [extracellular_0] + H+ [extracellular_0] => H+ [cytosol_0] + L-Methionine [cytosol_0]
   Genes: unknown gene

143. zinc transport via ABC system, EC 3.A.1.15.-, 7.2.2.s
   H2O [cytosol_0] + ATP [cytosol_0] + Zn2+ [extracellular_0] => ADP [cytosol_0] + Phosphate [cytosol_0] + Zn2+ [cytosol_0] + H+ [cytosol_0]
   Genes: Aeromonas_bestiarum_S14_bc14__testmultiplegenomes.RAST.CDS.4469 or Aeromonas_bestiarum_S14_bc14__testmultiplegenomes.RAST.CDS.4471 or Aeromonas_bestiarum_S14_bc14__testmultiplegenomes.RAST.CDS.4470

144. ZN2t4
   Zn2+ [cytosol_0] + H+ [extracellular_0] + K+ [extracellular_0] <=> Zn2+ [extracellular_0] + H+ [cytosol_0] + K+ [cytosol_0]
   Genes: Aeromonas_bestiarum_S14_bc14__testmultiplegenomes.RAST.CDS.1151

145. spermidine transport via ABC system, EC 3.6.3.31
   H2O [cytosol_0] + ATP [cytosol_0] + Spermidine [extracellular_0] => ADP [cytosol_0] + Phosphate [cytosol_0] + H+ [cytosol_0] + Spermidine [cytosol_0]
   Genes: (Aeromonas_bestiarum_S14_bc14__testmultiplegenomes.RAST.CDS.390 and Aeromonas_bestiarum_S14_bc14__testmultiplegenomes.RAST.CDS.389 and Aeromonas_bestiarum_S14_bc14__testmultiplegenomes.RAST.CDS.388) or Aeromonas_bestiarum_S14_bc14__testmultiplegenomes.RAST.CDS.4545 or Aeromonas_bestiarum_S14_bc14__testmultiplegenomes.RAST.CDS.4542 or Aeromonas_bestiarum_S14_bc14__testmultiplegenomes.RAST.CDS.4543 or Aeromonas_bestiarum_S14_bc14__testmultiplegenomes.RAST.CDS.4544

146. spermidine transport in via proton antiport
   H+ [extracellular_0] + Spermidine [cytosol_0] <=> H+ [cytosol_0] + Spermidine [extracellular_0]
   Genes: Aeromonas_bestiarum_S14_bc14__testmultiplegenomes.RAST.CDS.4280 or Aeromonas_bestiarum_S14_bc14__testmultiplegenomes.RAST.CDS.4281

147. Pantothenate sodium symporter (periplasm)
   PAN [extracellular_0] + Na+ [extracellular_0] <=> PAN [cytosol_0] + Na+ [cytosol_0]
   Genes: Aeromonas_bestiarum_S14_bc14__testmultiplegenomes.RAST.CDS.4077

148. Pantothenate reversible transport via proton symport
   PAN [cytosol_0] + H+ [cytosol_0] => H+ [extracellular_0] + PAN [extracellular_0]
   Genes: unknown gene

149. Mg2 plus importing ATPase, EC 3.6.3.2, 7.2.2.m
   H2O [cytosol_0] + ATP [cytosol_0] + Mg [extracellular_0] => ADP [cytosol_0] + Phosphate [cytosol_0] + H+ [cytosol_0] + Mg [cytosol_0]
   Genes: unknown gene

150. magnesium transport in/out via permease (no H+), EC 1.A.35.-.-
   Mg [cytosol_0] <=> Mg [extracellular_0]
   Genes: Aeromonas_bestiarum_S14_bc14__testmultiplegenomes.RAST.CDS.1052 or Aeromonas_bestiarum_S14_bc14__testmultiplegenomes.RAST.CDS.2592

151. nonpolar amino acid transporting ATPase, EC 3.6.3.22
   H2O [cytosol_0] + ATP [cytosol_0] + L-Isoleucine [extracellular_0] => ADP [cytosol_0] + Phosphate [cytosol_0] + H+ [cytosol_0] + L-Isoleucine [cytosol_0]
   Genes: Aeromonas_bestiarum_S14_bc14__testmultiplegenomes.RAST.CDS.499 or Aeromonas_bestiarum_S14_bc14__testmultiplegenomes.RAST.CDS.501 or Aeromonas_bestiarum_S14_bc14__testmultiplegenomes.RAST.CDS.496 or Aeromonas_bestiarum_S14_bc14__testmultiplegenomes.RAST.CDS.497 or Aeromonas_bestiarum_S14_bc14__testmultiplegenomes.RAST.CDS.502

152. L-isoleucine transport in via proton antiport (vacuolar)
   H+ [extracellular_0] + L-Isoleucine [cytosol_0] <=> H+ [cytosol_0] + L-Isoleucine [extracellular_0]
   Genes: Aeromonas_bestiarum_S14_bc14__testmultiplegenomes.RAST.CDS.1784

153. Branched chain amino acid:H+ symporter (Isoleucine)
   L-Isoleucine [extracellular_0] + H+ [extracellular_0] => L-Isoleucine [cytosol_0] + H+ [cytosol_0]
   Genes: unknown gene

154. nonpolar amino acid transporting ATPase, EC 3.6.3.22
   H2O [cytosol_0] + ATP [cytosol_0] + L-Valine [extracellular_0] => ADP [cytosol_0] + Phosphate [cytosol_0] + H+ [cytosol_0] + L-Valine [cytosol_0]
   Genes: Aeromonas_bestiarum_S14_bc14__testmultiplegenomes.RAST.CDS.499 or Aeromonas_bestiarum_S14_bc14__testmultiplegenomes.RAST.CDS.501 or Aeromonas_bestiarum_S14_bc14__testmultiplegenomes.RAST.CDS.496 or Aeromonas_bestiarum_S14_bc14__testmultiplegenomes.RAST.CDS.497 or Aeromonas_bestiarum_S14_bc14__testmultiplegenomes.RAST.CDS.502

155. L-valine:proton antiport
   H+ [extracellular_0] + L-Valine [cytosol_0] <=> H+ [cytosol_0] + L-Valine [extracellular_0]
   Genes: Aeromonas_bestiarum_S14_bc14__testmultiplegenomes.RAST.CDS.1784

156. L-valine transport in via proton symport
   H+ [extracellular_0] + L-Valine [extracellular_0] => L-Valine [cytosol_0] + H+ [cytosol_0]
   Genes: unknown gene